# Cationic antimicrobial peptide (CAMP) resistance - Streptomyces decoyicus
KEGG pathway sdw01503
Organism: Streptomyces decoyicus (Prokaryotes > Bacteria > Actinomycetota > Streptomyces)
Derived from the reference map by orthology, which does not show that the pathway is active here.
Class: Human Diseases > Drug resistance: antimicrobial

Genes
  K7C20_11100: N-acetylmuramoyl-L-alanine amidase [K01448; EC 3.5.1.28]
  K7C20_18955: peptidylprolyl isomerase [K03767; EC 5.2.1.8]
